Organism: Bradymonas sediminis. Proteins placed by automatic annotation (unreviewed entries).

Member: acetate kinase (EC 2.7.2.1). Genes: ackA (DN745_16865, A0A2Z4FPT1)
  acetate + ATP = acetyl phosphate + ADP [RHEA:11352]

Pathway: 1,2-propanediol degradation (polyol metabolism) in Bradymonas sediminis.
